Organism: Mycobacterium helveticum. Proteins placed by automatic annotation (unreviewed entries).

Sub-pathway: alpha-ribazole from 5,6-dimethylbenzimidazole
Step 1 of 2: nicotinate-nucleotide--dimethylbenzimidazole phosphoribosyltransferase (EC 2.4.2.21). Genes: cobT (FPZ47_15960, A0A557XNI8)
  5,6-dimethylbenzimidazole + nicotinate beta-D-ribonucleotide = alpha-ribazole 5'-phosphate + nicotinate + H(+) [RHEA:11196]

Pathway: alpha-ribazole biosynthesis (nucleoside biosynthesis) in Mycobacterium helveticum.
